Folate metabolism in Oceanobacillus picturae strain S1
Subsystem of AGORA2 Oceanobacillus picturae strain S1, a genome-scale metabolic model of Oceanobacillus picturae strain S1, version 2.01. It holds 24 reactions and 19 genes.
Reactions are grouped by the subsystem they have in other AGORA2 strains.

- chorismate + L-glutamine -> 4-amino-4-deoxychorismate + L-glutamate in the cytoplasm. 4-amino-4-deoxychorismate synthase (EC 2.6.1.85), encoded by g.242144.CDS.2183 or g.242144.CDS.2958 or g.242144.CDS.2183 or g.242144.CDS.2958 or g.242144.CDS.2997.
- 4-amino-4-deoxychorismate -> 4-Aminobenzoate + H+ + Pyruvate in the cytoplasm. 4-aminobenzoate synthase (EC 4.1.3.38), encoded by g.242144.CDS.2997.
- 2-Amino-4-hydroxy-6-hydroxymethyl-7,8-dihydropteridine + 4-Aminobenzoate -> Dihydropteroate + H2O in the cytoplasm. dihydropteroate synthase (EC 2.5.1.15), encoded by g.242144.CDS.3254.
- ATP + Dihydropteroate + L-glutamate -> ADP + 7,8-Dihydrofolate + H+ + phosphate in the cytoplasm. dihydrofolate synthase (EC 6.3.2.12), encoded by g.242144.CDS.257 and g.242144.CDS.257.
- 7,8-Dihydrofolate + NADP+ <-> Folate + NADPH in the cytoplasm. dihydrofolate reductase (EC 1.5.1.3), encoded by g.242144.CDS.938 or g.242144.CDS.2524.
- 7,8-Dihydrofolate + H+ + NADPH <-> NADP+ + 5,6,7,8-Tetrahydrofolate in the cytoplasm. Dihydrofolate Reductase (EC 1.5.1.3), encoded by g.242144.CDS.938 or g.242144.CDS.2524.
- ATP + L-glutamate + 5,6,7,8-Tetrahydrofolate -> ADP + H+ + phosphate + Tetrahydrofolyl-[Glu](2) in the cytoplasm. TetrahydrofolateL-glutamate gamma-ligase (ADP-forming) (EC 6.3.2.17), encoded by g.242144.CDS.257 and g.242144.CDS.257.
- ATP + Formate + 5,6,7,8-Tetrahydrofolate -> 10-Formyltetrahydrofolate + ADP + phosphate in the cytoplasm. Formate-Tetrahydrofolate Ligase (EC 6.3.2.17), encoded by g.242144.CDS.486.
- 10-Formyltetrahydrofolate + ATP + 4 L-glutamate -> 10-formyltetrahydrofolate-[Glu](5) + ADP + 3 H2O + H+ + phosphate in the cytoplasm. Folylpolyglutamate Synthetase (10Fthf) (EC 6.3.2.17), encoded by g.242144.CDS.257 and g.242144.CDS.257.
- H2O + 5,10-Methenyltetrahydrofolate <-> 10-Formyltetrahydrofolate + H+ in the cytoplasm. Methenyltetrahydrofolate Cyclohydrolase (EC 3.5.4.9), encoded by g.242144.CDS.486 or (g.242144.CDS.451 and g.242144.CDS.451).
- 5-Formiminotetrahydrofolate + L-glutamate <-> N-Formimidoyl-L-glutamate + H+ + 5,6,7,8-Tetrahydrofolate in the cytoplasm. Glutamate formiminotransferase (EC 2.1.2.5) @ Glutamate formyltransferase, encoded by g.242144.CDS.2481 or g.242144.CDS.704.
- Glycine + NAD+ + 5,6,7,8-Tetrahydrofolate -> CO2 + 5,10-Methylenetetrahydrofolate + NADH + Ammonium in the cytoplasm. Glycine Cleavage System (EC 2.1.2.10), encoded by g.242144.CDS.2919.
- 5-Methyltetrahydrofolate + NADP+ <-> 2 H+ + 5,10-Methylenetetrahydrofolate + NADPH in the cytoplasm. methylenetetrahydrofolate reductase NADPH2 (EC 1.5.1.20), no gene assigned.
- 5,10-Methylenetetrahydrofolate + NADP+ <-> 5,10-Methenyltetrahydrofolate + NADPH in the cytoplasm. Methylenetetrahydrofolate Dehydrogenase (NADP) (EC 1.5.1.5), encoded by g.242144.CDS.451 and g.242144.CDS.451.
- 5-formyltetrahydrofolate(2-) + H+ <-> H2O + 5,10-Methenyltetrahydrofolate in the cytoplasm. aminomethyltransferase, encoded by g.242144.CDS.2919.
- 2-Amino-4-hydroxy-6-hydroxymethyl-7,8-dihydropteridine diphosphate + 4-Aminobenzoate -> Dihydropteroate + Diphosphate in the cytoplasm. dihydropteroate synthase (EC 2.5.1.15), encoded by g.242144.CDS.3254.
- 7,8-dihydroneopterin 3-triphosphate(4-) + 3 H2O -> Dihydroneopterin + 2 H+ + 3 phosphate in the cytoplasm. alkaline phosphatase (Dihydroneopterin) (EC 3.1.3.1), encoded by g.242144.CDS.1748 or g.242144.CDS.1045.
- Dihydroneopterin -> 2-Amino-4-hydroxy-6-hydroxymethyl-7,8-dihydropteridine + glycolaldehyde in the cytoplasm. dihydroneopterin aldolase (EC 4.1.2.25), encoded by g.242144.CDS.3292.
- 2-Amino-4-hydroxy-6-hydroxymethyl-7,8-dihydropteridine + ATP -> 2-Amino-4-hydroxy-6-hydroxymethyl-7,8-dihydropteridine diphosphate + AMP + H+ in the cytoplasm. 2-amino-4-hydroxy-6-hydroxymethyldihydropteridine diphosphokinase (EC 2.7.6.3), encoded by g.242144.CDS.3027.
- 5-formyltetrahydrofolate(2-) + ATP -> ADP + 5,10-Methenyltetrahydrofolate + phosphate in the cytoplasm. 5-Formethyltetrahydrofolate Cyclo-Ligase (EC 6.3.3.2), encoded by g.242144.CDS.48.
- GTP + H2O -> Formamidopyrimidine nucleoside triphosphate in the cytoplasm. GTP 7, 8-8, 9-Dihydrolase (EC 3.5.4.16), encoded by g.242144.CDS.953 or g.242144.CDS.2466.
- Formamidopyrimidine nucleoside triphosphate + H2O -> 2,5-Diaminopyrimidine nucleoside triphosphate + Formate + H+ in the cytoplasm. Formamidopyrimidine Nucleoside Triphosphate 7, 8-8, 9-Dihydrolase (EC 3.5.4.16), encoded by g.242144.CDS.953 or g.242144.CDS.2466.
- 2,5-Diaminopyrimidine nucleoside triphosphate -> 2,5-Diamino-6-(5-triphosphoryl-3,4-trihydroxy-2-oxopentyl)- amino-4-oxopyrimidine in the cytoplasm. GTP 7, 8-8, 9-Dihydrolase (EC 3.5.4.16), encoded by g.242144.CDS.953 or g.242144.CDS.2466.
- 7,8-dihydroneopterin 3-triphosphate(4-) + H2O -> 2,5-Diamino-6-(5-triphosphoryl-3,4-trihydroxy-2-oxopentyl)- amino-4-oxopyrimidine in the cytoplasm. 2-Amino-4-Hydroxy-6- (Erythro-1, 2, 3-Trihydroxypropyl) Dihydropteridine Triphosphate 7, 8-8, 9-Dihydrolase (EC 3.5.4.16), encoded by g.242144.CDS.953 or g.242144.CDS.2466.

Genes: g.242144.CDS.2997, g.242144.CDS.2183, g.242144.CDS.2958, g.242144.CDS.1748, g.242144.CDS.1045, g.242144.CDS.938, g.242144.CDS.2524, g.242144.CDS.257, g.242144.CDS.3292, g.242144.CDS.3254, g.242144.CDS.2919, g.242144.CDS.48, g.242144.CDS.486, g.242144.CDS.2481, g.242144.CDS.704, g.242144.CDS.3027, g.242144.CDS.451, g.242144.CDS.953, g.242144.CDS.2466